A KEGG organism pathway
Organism: Flagellimonas marinaquae (Prokaryotes > Bacteria > Bacteroidota > Flagellimonas)
Projected from a reference pathway through KEGG orthologs, so not all of it need apply to this organism.

Reaction sequence 1:
(1) 5-Phospho-alpha-D-ribose 1-diphosphate <=> 1-(5-Phospho-D-ribosyl)-ATP. 1-(5-Phospho-D-ribosyl)-ATP + Diphosphate <=> ATP + 5-Phospho-alpha-D-ribose 1-diphosphate (R01071, EC 2.4.2.17). Catalysed by ATP phosphoribosyltransferase: hisG (LDL77_18065).
(2) 1-(5-Phospho-D-ribosyl)-ATP => Phosphoribosyl-AMP. 1-(5-Phospho-D-ribosyl)-ATP + H2O <=> Phosphoribosyl-AMP + Diphosphate (R04035, EC 3.6.1.31). Catalysed by phosphoribosyl-AMP cyclohydrolase / phosphoribosyl-ATP pyrophosphohydrolase: hisIE (LDL77_18115).
(3) Phosphoribosyl-AMP => 5-(5-Phospho-D-ribosylaminoformimino)-1-(5-phosphoribosyl)-imidazole-4-carboxamide. Phosphoribosyl-AMP + H2O <=> 5-(5-Phospho-D-ribosylaminoformimino)-1-(5-phosphoribosyl)-imidazole-4-carboxamide (R04037, EC 3.5.4.19). Catalysed by phosphoribosyl-AMP cyclohydrolase / phosphoribosyl-ATP pyrophosphohydrolase: hisIE.
(4) 5-(5-Phospho-D-ribosylaminoformimino)-1-(5-phosphoribosyl)-imidazole-4-carboxamide <=> N-(5'-Phospho-D-1'-ribulosylformimino)-5-amino-1-(5''-phospho-D-ribosyl)-4-imidazolecarboxamide (R04640, EC 5.3.1.16). Catalysed by phosphoribosylformimino-5-aminoimidazole carboxamide ribotide isomerase: hisA (LDL77_18095).
(5) N-(5'-Phospho-D-1'-ribulosylformimino)-5-amino-1-(5''-phospho-D-ribosyl)-4-imidazolecarboxamide => D-erythro-1-(Imidazol-4-yl)glycerol 3-phosphate. N-(5'-Phospho-D-1'-ribulosylformimino)-5-amino-1-(5''-phospho-D-ribosyl)-4-imidazolecarboxamide + L-Glutamine <=> D-erythro-1-(Imidazol-4-yl)glycerol 3-phosphate + 1-(5'-Phosphoribosyl)-5-amino-4-imidazolecarboxamide + L-Glutamate (R04558, EC 4.3.2.10). Catalysed by imidazole glycerol-phosphate synthase subunit HisF: hisF (LDL77_18110); imidazole glycerol-phosphate synthase subunit HisH: hisH (LDL77_18085).
(6) D-erythro-1-(Imidazol-4-yl)glycerol 3-phosphate => 3-(Imidazol-4-yl)-2-oxopropyl phosphate. D-erythro-1-(Imidazol-4-yl)glycerol 3-phosphate <=> 3-(Imidazol-4-yl)-2-oxopropyl phosphate + H2O (R03457, EC 4.2.1.19). Catalysed by imidazoleglycerol-phosphate dehydratase / histidinol-phosphatase: hisB (LDL77_18080).
(7) 3-(Imidazol-4-yl)-2-oxopropyl phosphate <=> L-Histidinol phosphate. L-Histidinol phosphate + 2-Oxoglutarate <=> 3-(Imidazol-4-yl)-2-oxopropyl phosphate + L-Glutamate (R03243, EC 2.6.1.9). Catalysed by histidinol-phosphate aminotransferase: LDL77_07880, LDL77_11660, hisC (LDL77_18075).
(8) L-Histidinol phosphate => L-Histidinol. L-Histidinol phosphate + H2O <=> L-Histidinol + Orthophosphate (R03013, EC 3.1.3.15). Catalysed by imidazoleglycerol-phosphate dehydratase / histidinol-phosphatase: hisB.
(9) L-Histidinol => L-Histidinal. L-Histidinol + NAD+ <=> L-Histidinal + NADH + H+ (R03012, EC 1.1.1.23). Catalysed by histidinol dehydrogenase: hisD (LDL77_18070).
(10) L-Histidinal => L-Histidine. L-Histidinal + H2O + NAD+ <=> L-Histidine + NADH + H+ (R01163, EC 1.1.1.23). Catalysed by histidinol dehydrogenase: hisD.

Reaction sequence 2 (genes listed for only part of it):
(1) L-Histidine => Urocanate. L-Histidine <=> Urocanate + Ammonia (R01168, EC 4.3.1.3). Catalysed by histidine ammonia-lyase: hutH (LDL77_11185).
(2) Urocanate => 4-Imidazolone-5-propanoate. 4-Imidazolone-5-propanoate <=> Urocanate + H2O (R02914, EC 4.2.1.49). Catalysed by urocanate hydratase: LDL77_11175.
(3) 4-Imidazolone-5-propanoate => N-Formimino-L-glutamate. 4-Imidazolone-5-propanoate + H2O <=> N-Formimino-L-glutamate (R02288, EC 3.5.2.7). Catalysed by imidazolonepropionase: hutI (LDL77_11180).
(4) N-Formimino-L-glutamate => N-Formyl-L-glutamate. Reaction R02286. No gene is listed for this step.
(5) N-Formyl-L-glutamate => L-Glutamate. Reaction R00525. No gene is listed for this step.
* Alternative to steps 4-5: N-Formimino-L-glutamate => L-Glutamate. N-Formimino-L-glutamate + H2O <=> L-Glutamate + Formamide (R02285, EC 3.5.3.8). Catalysed by formiminoglutamase: hutG (LDL77_11170).

Further reactions:
* Imidazole-4-acetaldehyde => Imidazole-4-acetate. Imidazole-4-acetaldehyde + NAD+ + H2O <=> Imidazole-4-acetate + NADH + H+ (R04065, EC 1.2.1.3). Catalysed by aldehyde dehydrogenase (NAD+): LDL77_18365.

Name of this pathway: Histidine metabolism - Flagellimonas marinaquae
KEGG pathway maqi00340
Class: Metabolism > Amino acid metabolism

Modules complete in this genome:
* Histidine biosynthesis, PRPP => histidine (M00026)
* Histidine degradation, histidine => N-formiminoglutamate => glutamate (M00045)
